Protein modification > phosphorylation > protein serine/threonine phosphatase superfamily
Beta vulgaris subsp. vulgaris, MapMan bin assignment (MapMan store resource 534)

Identifier: 18.4.25
Parent bin: Protein modification > phosphorylation
Child terms with annotated genes: Protein modification > phosphorylation > protein serine/threonine phosphatase superfamily > PPP Fe-Zn-dependent phosphatase families (28); Protein modification > phosphorylation > protein serine/threonine phosphatase superfamily > PPM/PP2C Mn/Mg-dependent phosphatase families (44)

Protein modification > phosphorylation > protein serine/threonine phosphatase superfamily > PPP Fe-Zn-dependent phosphatase families (28):
- bv5_110820_pyue
- bv4_083490_gwie
- bv6_139680_yqyd
- bv7_173150_guey
- bv5_099770_qkow
- bv6_151640_wgui
- bv9_211380_kesw
- bv6_151630_wxyh
- bv2_025590_xtkd
- bv7_179120_xqao
- bv7_180020_dtgp
- bv6_142240_neij
- bv7_171210_khso
- bv_001760_fiqs
- bv7_175080_oshw
- bv2_043620_issn
- bv3_049180_mxxi
- bv4_089300_wujk
- bv7_165840_echw
- bv8_197200_xrpw
- bv2_033360_manu
- bv4_096520_xqpd
- bv3_053830_xwqx
- bv4_071270_mqwu
- bv9_210500_nxpz
- bv9_202340_qwfs
- bv3_051530_ujrj
- bv6_155320_fduu

Protein modification > phosphorylation > protein serine/threonine phosphatase superfamily > PPM/PP2C Mn/Mg-dependent phosphatase families (44):
bv1_009080_uztw, bv1_009620_irrt, bv1_014370_ynwg, bv2_023560_hukh, bv2_025410_kjqj, bv2_033200_kokn, bv2_033210_czwc, bv2_033220_qsoh, bv2_033240_kpqu, bv2_036680_rcae, bv2_043440_wnhq, bv2_044120_xzke, bv2_045020_rwza, bv3_048220_gzkd, bv3_052290_rcph, bv3_052340_kreu, bv4_075010_aycg, bv4_076220_ewfn, bv4_076350_hgqf, bv4_086840_rres, bv5_106390_zkix, bv5_119940_ikmn, bv5_122340_gsnu, bv5_125040_oaoq, bv6_142520_gqzj,
bv6_146870_pjyi, bv6_151180_zjui, bv7_156790_fwwi, bv7_158090_fwpy, bv7_171860_tona, bv7_173230_chqm, bv7_173940_axnz, bv7_180800_ixih, bv8_190460_kyrm, bv8_192810_ggph, bv8_197440_jnqo, bv8_199360_xjkq, bv9_205230_uggx, bv9_208680_dutx, bv9_213730_edtz, bv9_215060_ajar, bv9_223160_kwcd, bv_008020_hcsn, bv_009270_eykt
